Integrated stress response (ISR) signaling pathway - Yersinia frederiksenii
KEGG pathway yfr04156
Organism: Yersinia frederiksenii (Prokaryotes > Bacteria > Enterobacteria > Yersinia)
Projected from a reference pathway through KEGG orthologs, so not all of it need apply to this organism.
Class: Cellular Processes > Cell growth and death

[Genes]
- AW19_2056: histidine kinase-, DNA gyrase B-, and HSP90-like ATPase family protein [K04079]
- AW19_2286: tRNA-Met [K14230]
- AW19_2287: tRNA-Met [K14230]
- AW19_2288: tRNA-Met [K14230]
- AW19_2687: tRNA-Met [K14230]
- AW19_3809: tRNA-Met [K14230]
- AW19_470: tRNA-Met [K14230]
- AW19_473: tRNA-Met [K14230]
- dnaK (AW19_3952): chaperone protein DnaK [K04043]
- groL (AW19_3728): chaperonin GroL [K04077; EC 5.6.1.7]
